Taurine and hypotaurine metabolism - Companilactobacillus farciminis
KEGG pathway lfm00430
Organism: Companilactobacillus farciminis (Prokaryotes > Bacteria > Bacilli > Companilactobacillus)
Derived from the reference map by orthology, which does not show that the pathway is active here.
Class: Metabolism > Metabolism of other amino acids

## Phosphate acetyltransferase-acetate kinase pathway, acetyl-CoA => acetate (module M00579, complete in this genome)
1) Acetyl-CoA <=> Acetyl phosphate. Acetyl-CoA + Orthophosphate <=> CoA + Acetyl phosphate (R00230, EC 2.3.1.8). Catalysed by phosphate acetyltransferase: LF20184_09090.
2) Acetyl phosphate <=> Acetate. ATP + Acetate <=> ADP + Acetyl phosphate (R00315, EC 2.7.2.1). Catalysed by acetate kinase: LF20184_00100, LF20184_00175, LF20184_08975, LF20184_12375.

## Further reactions
* L-Alanine <=> Pyruvate. L-Alanine + NAD+ + H2O <=> Pyruvate + Ammonia + NADH + H+ (R00396, EC 1.4.1.1). Catalysed by alanine dehydrogenase: LF20184_10460.

## Modules complete in this genome
* Phosphate acetyltransferase-acetate kinase pathway, acetyl-CoA => acetate (M00579)
